Spermine degradation in Brachypodium distachyon

Class: Amine and polyamine degradation. Proteins placed by automatic annotation (unreviewed entries).

Other members. Genes: LOC100838312 (I1I3T4), LOC100824039 (I1J1Z5), LOC100840588 (I1J380), LOC100841193 (I1J381), BRADI_3g20677v3 (A0A0Q3I6A4)
